IKK complex recruitment mediated by RIP1

Organism: Gallus gallus
Source: Reactome R-GGA-937041

Inferred computationally, by protein orthology, from the curated human pathway; names of forms and residue numbers follow that pathway's proteins.

Parent pathway: TRIF (TICAM1)-mediated TLR4 signaling

Evidence (PubMed): 16115877, 14530355, 16603398

Steps in order:

(1) TRIF:activated TLR3/TLR4 complex recruits RIP1
2 RIPK1 (RCJMB04_7c2) [cytosol] + TICAM1:TRAM:TLR4:LY96:LPS:CD14 [endosome membrane] => RIP1:TICAM1:TRAM:TLR4:LY96:LPS:CD14 [endosome membrane]
Inhibited by: SARM:TICAM1:TRAM:TLR4:LY96:LPS:CD14 [endosome membrane]
Where:
  TICAM1:TRAM:TLR4:LY96:LPS:CD14 = complex of 2 TICAM1(1-712), TRAM:TLR4:LY96:LPS:CD14
  TRAM:TLR4:LY96:LPS:CD14 = complex of 2 Ghost homologue of MyrG-p-S16-TICAM2, TLR4:LY96:LPS:CD14
  TLR4:LY96:LPS:CD14 = complex of 2 GPIN-CD14(20-345), 2 TLR4:LY96, 2 LPS
  GPIN-CD14(20-345): with N-asparaginyl-glycosylphosphatidylinositolethanolamine at 345
  TLR4:LY96 = complex of TLR4(24-839), LY96(19-160)
  LPS = lipopolysaccharide
  RIP1:TICAM1:TRAM:TLR4:LY96:LPS:CD14 = complex of 2 RIPK1 (RCJMB04_7c2), TICAM1:TRAM:TLR4:LY96:LPS:CD14
  SARM:TICAM1:TRAM:TLR4:LY96:LPS:CD14 = complex of TICAM1:TRAM:TLR4:LY96:LPS:CD14, SARM1
Evidence (PubMed): 16115877, 15814722, 15064760, 21931591, 16246838
Follows, from another pathway: TRAM:TLR4:LY96:LPS:CD14 recruits TRIF (TICAM1) (in MyD88-independent TLR4 cascade)
Followed by: step 2
Leads on, in another pathway, to: TLR4-induced ripoptosome assembly (in TRIF-mediated programmed cell death)

(2) K63-linked ubiquitination of RIP1 bound to the activated TLR complex
RIP1:TICAM1:TRAM:TLR4:LY96:LPS:CD14 [endosome membrane] + 2 K63polyUb [cytosol] => K63pUb-RIP1:TICAM1:TRAM:TLR4:LY96:LPS:CD14 [endosome membrane]
Catalysed by: RIP1 ubiqutin ligases [cytosol], ubiquitin-protein transferase activity (EC 6.3.2.19)
Where:
  K63pUb-RIP1:TICAM1:TRAM:TLR4:LY96:LPS:CD14 = complex of TICAM1:TRAM:TLR4:LY96:LPS:CD14, 2 K63polyUb-RIPK1 (RCJMB04_7c2)
  K63polyUb-RIPK1 (RCJMB04_7c2): with ubiquitinylated lysine at 377
  RIP1 ubiqutin ligases = any of c-IAP1:UBE2D, c-IAP2:UBE2D
  c-IAP1:UBE2D = complex of BIRC2(1-618), UBE2D1,2,3:Ubiquitin
  UBE2D1,2,3:Ubiquitin = complex of ubiquitin, UBE2D1,2,3
  ubiquitin = any of UBA52(1-76), ubiquitin (RPS27A), RPS27A(1-76)
  UBE2D1,2,3 = any of UBE2D1, UBE2D2, UBE2D3
  c-IAP2:UBE2D = complex of UBE2D1,2,3:Ubiquitin, BIRC2(1-604)
Evidence (PubMed): 16115877, 16547522, 11479302, 21931591, 15258597, 16603398
Followed by: step 3

(3) IKBKG subunit of IKK complex binds polyubiquinated RIP1
CHUK:IKBKB:IKBKG [cytosol] + K63pUb-RIP1:TICAM1:TRAM:TLR4:LY96:LPS:CD14 [endosome membrane] => CHUK:IKBKB:IKBKG:K63pUb-RIP1:TICAM1:TRAM:TLR4:LY96:LPS:CD14 [endosome membrane]
Where:
  CHUK:IKBKB:IKBKG = complex of CWF19L1, IKBKG, IKBKB
  CHUK:IKBKB:IKBKG:K63pUb-RIP1:TICAM1:TRAM:TLR4:LY96:LPS:CD14 = complex of CHUK:IKBKB:IKBKG, K63pUb-RIP1:TICAM1:TRAM:TLR4:LY96:LPS:CD14
Evidence (PubMed): 16547522, 19185524, 16603398, 19303852

Members (15): BIRC2, CD14, CWF19L1, IKBKB, IKBKG, LY96, RCJMB04_7c2, RPS27A, SARM1, TICAM1, TLR4, UBA52, UBE2D1, UBE2D2, UBE2D3